Organism: Oropetium thomaeum
Source: MapMan bin assignment (PLAZA 5.0)

Genes assigned to this bin (1):
- Ot_Chr9_g14640

MapMan bin: Cell cycle organisation > cell cycle control > regulation > key regulator (RBR)
Identifier: 13.1.2.2
Parent bin: Cell cycle organisation > cell cycle control > regulation
